# Fatty acid degradation - Sporomusa silvacetica
KEGG pathway ssid00071
Organism: Sporomusa silvacetica (Prokaryotes > Bacteria > other Bacillota > Sporomusa)
Derived from the reference map by orthology, which does not show that the pathway is active here.
Only part of this genome's gene assignments is listed here.
Class: Metabolism > Lipid metabolism

## Reactions
- Hexanoyl-CoA => trans-Hex-2-enoyl-CoA. Hexanoyl-CoA + FAD <=> trans-Hex-2-enoyl-CoA + FADH2 (R04751, EC 1.3.8.1). Catalysed by butyryl-CoA dehydrogenase: mmgC_2 (SPSIL_016290), SPSIL_040690.
- 3-Oxohexanoyl-CoA <=> Butanoyl-CoA + Acetyl-CoA. Acetyl-CoA + Butanoyl-CoA <=> CoA + 3-Oxohexanoyl-CoA (R01177, EC 2.3.1.9). Catalysed by acetyl-CoA C-acetyltransferase: thlA_1 (SPSIL_023860), thlA_2 (SPSIL_040790), thlA_3 (SPSIL_052080), thlA_4 (SPSIL_052140).
- Butanoyl-CoA => Crotonoyl-CoA. Butanoyl-CoA + FAD <=> FADH2 + Crotonoyl-CoA (R01175, EC 1.3.8.1). Catalysed by butyryl-CoA dehydrogenase: mmgC_2, SPSIL_040690.
- Acetoacetyl-CoA <=> Acetyl-CoA. 2 Acetyl-CoA <=> CoA + Acetoacetyl-CoA (R00238, EC 2.3.1.9). Catalysed by acetyl-CoA C-acetyltransferase: thlA_1, thlA_2, thlA_3, thlA_4.
- Hexadecanoic acid <=> Palmitoyl-CoA. ATP + Hexadecanoic acid + CoA <=> AMP + Palmitoyl-CoA + Diphosphate (R01280, EC 6.2.1.3). Catalysed by long-chain-fatty-acid---CoA ligase: lcfB_1 (SPSIL_005060), SPSIL_005230, lcfB_2 (SPSIL_015870), lcfB_3 (SPSIL_056780).
- Primary alcohol <=> Aldehyde. Primary alcohol + NAD+ <=> Aldehyde + NADH + H+ (R00623, EC 1.1.1.1). Catalysed by alcohol dehydrogenase: dhaT_1 (SPSIL_005640), dhaT_5 (SPSIL_040160); alcohol dehydrogenase: dhaT_3 (SPSIL_012740), adhB_1 (SPSIL_017730).

## Modules complete in this genome
- beta-Oxidation, acyl-CoA synthesis (M00086)
